Pathway: Biosynthesis of various siderophores - Xanthomonas sacchari
KEGG pathway xsa00975
Organism: Xanthomonas sacchari (Prokaryotes > Bacteria > other Gammaproteobacteria > Xanthomonas)
Genes are placed on KEGG's reference pathway by orthology. The organism may not use every step.
Class: Metabolism > Biosynthesis of other secondary metabolites

[Genes]
- SB85_00150: iron transporter [K28704; EC 6.3.2.-]
- SB85_00145: diaminopimelate decarboxylase [K28705; EC 4.1.1.-]
